Organism: Phyllostachys edulis
Source: MapMan bin assignment (PLAZA 5.0)

Subgroup 1 (20):
PH02Gene02413, PH02Gene02430, PH02Gene03560, PH02Gene03706, PH02Gene03722, PH02Gene04455, PH02Gene04468, PH02Gene04469, PH02Gene04470, PH02Gene05545, PH02Gene05561, PH02Gene12388, PH02Gene19290, PH02Gene23290, PH02Gene38664, PH02Gene39934, PH02Gene40441, PH02Gene44101, PH02Gene47226, PH02Gene47408

Subgroup 2 (11):
PH02Gene01786, PH02Gene01788, PH02Gene01790, PH02Gene16584, PH02Gene16586, PH02Gene16587, PH02Gene16589, PH02Gene16591, PH02Gene16593, PH02Gene22010, PH02Gene40656

MapMan bin: Protein modification > phosphorylation > TKL protein kinase superfamily > LRR-VIII protein kinase families
Identifier: 18.4.1.8
Parent bin: Protein modification > phosphorylation > TKL protein kinase superfamily
Child terms with annotated genes: Protein modification > phosphorylation > TKL protein kinase superfamily > LRR-VIII protein kinase families > protein kinase (LRR-VIII-1) (20); Protein modification > phosphorylation > TKL protein kinase superfamily > LRR-VIII protein kinase families > protein kinase (LRR-VIII-2) (11)
